Organism: Rubrimonas cliftonensis. Proteins placed by automatic annotation (unreviewed entries).

Member: ethanolamine ammonia-lyase (EC 4.3.1.7). Genes: eutB (SAMN05444370_106100, A0A1H4BXW1), eutC (SAMN05444370_106101, A0A1H4BY37)
  ethanolamine = acetaldehyde + NH4(+) [RHEA:15313]

Pathway: ethanolamine degradation (amine and polyamine degradation) in Rubrimonas cliftonensis.
